Pathway: Glycerophospholipid metabolism - Paucimonas lemoignei
KEGG pathway plg00564
Organism: Paucimonas lemoignei (Prokaryotes > Bacteria > Betaproteobacteria > Paucimonas)
Genes are placed on KEGG's reference pathway by orthology. The organism may not use every step.
Class: Metabolism > Lipid metabolism

Phosphatidylethanolamine (PE) biosynthesis, PA => PS => PE (module M00093, complete in this genome)
Step 1: Phosphatidate => CDP-diacylglycerol. CTP + Phosphatidate <=> Diphosphate + CDP-diacylglycerol (R01799, EC 2.7.7.41). Catalysed by phosphatidate cytidylyltransferase: cdsA-2 (NCTC10937_05252), cdsA (NCTC10937_01472).
Step 2: CDP-diacylglycerol => Phosphatidylserine. CDP-diacylglycerol + L-Serine <=> CMP + Phosphatidylserine (R01800, EC 2.7.8.8). Catalysed by CDP-diacylglycerol---serine O-phosphatidyltransferase: pssA (NCTC10937_01901); CDP-diacylglycerol---serine O-phosphatidyltransferase: pssA_2 (NCTC10937_04474).
Step 3: Phosphatidylserine => Phosphatidylethanolamine. Phosphatidylserine <=> Phosphatidylethanolamine + CO2 (R02055, EC 4.1.1.65). Catalysed by phosphatidylserine decarboxylase: psd (NCTC10937_00741).

Further reactions
  1,2-Diacyl-sn-glycerol => Phosphatidate. ATP + 1,2-Diacyl-sn-glycerol <=> ADP + Phosphatidate (R02240, EC 2.7.1.107). Catalysed by diacylglycerol kinase (ATP): dgkA (NCTC10937_01509).
  sn-Glycero-3-phosphocholine => sn-Glycerol 3-phosphate + Choline. sn-Glycero-3-phosphocholine + H2O <=> Choline + sn-Glycerol 3-phosphate (R01030, EC 3.1.4.46). Catalysed by glycerophosphoryl diester phosphodiesterase: glpQ (NCTC10937_03592), ugpQ (NCTC10937_01961).
  sn-Glycerol 3-phosphate <=> Glycerone phosphate. sn-Glycerol 3-phosphate + NAD+ <=> Glycerone phosphate + NADH + H+ (R00842, EC 1.1.1.94). Catalysed by glycerol-3-phosphate dehydrogenase (NAD(P)+): gpsA (NCTC10937_03275).
  1-Acyl-sn-glycerol 3-phosphate => Phosphatidate. Phosphatidate + CoA <=> 1-Acyl-sn-glycerol 3-phosphate + Acyl-CoA (R02241, EC 2.3.1.51). Catalysed by 1-acyl-sn-glycerol-3-phosphate acyltransferase: plsC_1 (NCTC10937_00005).
  sn-Glycerol 3-phosphate <=> Glycerone phosphate. sn-Glycerol 3-phosphate + NADP+ <=> Glycerone phosphate + NADPH + H+ (R00844, EC 1.1.1.94). Catalysed by glycerol-3-phosphate dehydrogenase (NAD(P)+): gpsA.
  sn-Glycerol 3-phosphate <=> Glycerone phosphate. sn-Glycerol 3-phosphate + FAD <=> Glycerone phosphate + FADH2 (R00848, EC 1.1.5.3). Catalysed by glycerol-3-phosphate dehydrogenase: glpD (NCTC10937_04231).
  sn-Glycerol 3-phosphate => 1-Acyl-sn-glycerol 3-phosphate. sn-Glycerol 3-phosphate + Acyl-CoA <=> 1-Acyl-sn-glycerol 3-phosphate + CoA (R00851, EC 2.3.1.15). Catalysed by glycerol-3-phosphate O-acyltransferase: plsB (NCTC10937_01453).
  sn-Glycerol 3-phosphate => 1-Acyl-sn-glycerol 3-phosphate. Acyl phosphate + sn-Glycerol 3-phosphate <=> 1-Acyl-sn-glycerol 3-phosphate + Orthophosphate (R12241, EC 2.3.1.275). Catalysed by acyl phosphate:glycerol-3-phosphate acyltransferase: plsY (NCTC10937_04948).
  Ethanolamine <=> Acetaldehyde. Ethanolamine <=> Acetaldehyde + Ammonia (R00749, EC 4.3.1.7). Catalysed by ethanolamine ammonia-lyase large subunit: eutB (NCTC10937_04803); ethanolamine ammonia-lyase small subunit: eutC (NCTC10937_04804).
  sn-Glycero-3-phosphoethanolamine => Ethanolamine + sn-Glycerol 3-phosphate. sn-Glycero-3-phosphoethanolamine + H2O <=> Ethanolamine + sn-Glycerol 3-phosphate (R01470, EC 3.1.4.46). Catalysed by glycerophosphoryl diester phosphodiesterase: glpQ, ugpQ.
  CDP-diacylglycerol => Phosphatidylglycerophosphate. CDP-diacylglycerol + sn-Glycerol 3-phosphate <=> CMP + Phosphatidylglycerophosphate (R01801, EC 2.7.8.5). Catalysed by CDP-diacylglycerol---glycerol-3-phosphate 3-phosphatidyltransferase: pgsA (NCTC10937_02764).
  Phosphatidylglycerophosphate => Phosphatidylglycerol. Phosphatidylglycerophosphate + H2O <=> Phosphatidylglycerol + Orthophosphate (R02029, EC 3.1.3.27). Catalysed by phosphatidylglycerophosphatase A: pgpA (NCTC10937_04816).
  Phosphatidylglycerol => Cardiolipin. 2 Phosphatidylglycerol <=> Cardiolipin + Glycerol (R07390, EC 2.7.8.-). Catalysed by cardiolipin synthase A/B: ybhO_2 (NCTC10937_01871), cls_2 (NCTC10937_05241), cls_1 (NCTC10937_01231).
  Phosphatidylglycerol => Cardiolipin. Phosphatidylglycerol + Phosphatidylethanolamine <=> Cardiolipin + Ethanolamine (R11062, EC 2.7.8.-). Catalysed by cardiolipin synthase C: ybhO_1 (NCTC10937_00048).
  CDP-diacylglycerol => Phosphatidylcholine. CDP-diacylglycerol + Choline <=> CMP + Phosphatidylcholine (R05794, EC 2.7.8.24). Catalysed by phosphatidylcholine synthase: pcs (NCTC10937_03620).

Compounds on the reference map, across all species
Acyl-CoA; L-Serine; Acetaldehyde; sn-Glycerol 3-phosphate; Glycerone phosphate; Choline; Phosphatidylcholine; Ethanolamine; CDP-diacylglycerol; CDP-choline; Phosphatidylglycerol; Ethanolamine phosphate; Phosphatidylethanolamine; Phosphatidate; CDP-glycerol; CDP-ethanolamine; Choline phosphate; sn-Glycerol 1-phosphate; 1,2-Diacyl-sn-glycerol; sn-Glycero-3-phosphocholine; 1-Acyl-sn-glycerol 3-phosphate; 1-Phosphatidyl-D-myo-inositol; N-Methylethanolamine phosphate; sn-Glycero-3-phosphoethanolamine; Phosphatidyl-N-methylethanolamine; Acetylcholine; Phosphatidylserine; Acylglycerone phosphate; 1-Acylglycerophosphoinositol; L-Serine-phosphoethanolamine; Phosphatidylglycerophosphate; 2-Acyl-sn-glycerol 3-phosphate; 1-Acyl-sn-glycero-3-phosphocholine; 2-Acyl-sn-glycero-3-phosphocholine; Phosphatidyl-N-dimethylethanolamine; 1-Acyl-sn-glycero-3-phosphoethanolamine; 3-(O-Geranylgeranyl)-sn-glycerol 1-phosphate; 2,3-Bis-(O-geranylgeranyl)-sn-glycerol 1-phosphate; 2-Acyl-sn-glycero-3-phosphoethanolamine; 2-Acyl-sn-glycero-3-phosphoserine; Aminoacyl-phosphatidylglycerol; Cardiolipin; Triethanolamine; Diethanolamine; Phosphodimethylethanolamine; CDP-2,3-bis-(O-geranylgeranyl)-sn-glycerol; 1-Acyl-sn-glycero-3-phosphoserine; 1-Acyl-sn-glycero-3-phosphoglycerol; Monolysocardiolipin; Diacylglycerylhomoserine; Diacylglyceryl-N,N,N-trimethylhomoserine; 2,3-Bis-(O-geranylgeranyl)-sn-glycero-1-phospho-L-serine; 2,3-Bis-(O-phytanyl)-sn-glycerol 1-phosphate; Heptaprenylglyceryl phosphate; Heptaprenylglycerol; Diacetylheptaprenylglycerol

Modules complete in this genome
  Phosphatidylethanolamine (PE) biosynthesis, PA => PS => PE (M00093)

Related pathways
  Glycolysis / Gluconeogenesis; Glycine, serine and threonine metabolism; Glycerolipid metabolism; Inositol phosphate metabolism; Pyruvate metabolism
